Pathway: Sulfur metabolism - Sneathiella marina
KEGG pathway snea00920
Organism: Sneathiella marina (Prokaryotes > Bacteria > Alphaproteobacteria > Sneathiella)
The steps and any description are KEGG's general ones. This genome's genes are matched to them by orthology.
Class: Metabolism > Energy metabolism

Cysteine biosynthesis, serine => cysteine (module M00021, complete in this genome):
1) L-Serine => O-Acetyl-L-serine. L-Serine + Acetyl-CoA <=> O-Acetyl-L-serine + CoA (R00586, EC 2.3.1.30). Catalysed by serine O-acetyltransferase: cysE (NBZ79_12335).
2) O-Acetyl-L-serine + Hydrogen sulfide => L-Cysteine. O-Acetyl-L-serine + Hydrogen sulfide <=> L-Cysteine + Acetate (R00897, EC 2.5.1.47). Catalysed by cysteine synthase: NBZ79_12230, NBZ79_18960, cysK (NBZ79_19495).

Assimilatory sulfate reduction, sulfate => H2S (module M00176, partly present):
1) Sulfate <=> Adenylyl sulfate. ATP + Sulfate <=> Diphosphate + Adenylyl sulfate (R00529, EC 2.7.7.4). Catalysed by bifunctional enzyme CysN/CysC: cysN (NBZ79_08260); sulfate adenylyltransferase subunit 2: cysD (NBZ79_08265).
2) Adenylyl sulfate => 3'-Phosphoadenylyl sulfate. ATP + Adenylyl sulfate <=> ADP + 3'-Phosphoadenylyl sulfate (R00509, EC 2.7.1.25). Catalysed by bifunctional enzyme CysN/CysC: cysN.
3) 3'-Phosphoadenylyl sulfate => Sulfite. Thioredoxin + 3'-Phosphoadenylyl sulfate <=> Thioredoxin disulfide + Sulfite + Adenosine 3',5'-bisphosphate (R02021, EC 1.8.4.8). Catalysed by phosphoadenosine phosphosulfate reductase: NBZ79_16295.
4) Sulfite <=> Hydrogen sulfide. Hydrogen sulfide + 3 NADP+ + 3 H2O <=> Sulfite + 3 NADPH + 3 H+ (R00858, EC 1.8.1.2). Catalysed by sulfite reductase (NADPH) hemoprotein beta-component: NBZ79_16305.

Dimethylsulfoniopropionate (DMSP) degradation, demethylation pathway, DMSP => methanethiol (module M00990, partly present):
1) S,S-Dimethyl-beta-propiothetin => 3-(Methylthio)propanoate. S,S-Dimethyl-beta-propiothetin + Tetrahydrofolate <=> 3-(Methylthio)propanoate + 5-Methyltetrahydrofolate (R10333, EC 2.1.1.269). Catalysed by dimethylsulfoniopropionate demethylase: NBZ79_04410.
2) 3-(Methylthio)propanoate => 3-(Methylthio)propanoyl-CoA. ATP + 3-(Methylthio)propanoate + CoA <=> AMP + Diphosphate + 3-(Methylthio)propanoyl-CoA (R10820, EC 6.2.1.44). Catalysed by 3-(methylthio)propionyl---CoA ligase: NBZ79_05305, NBZ79_07100.
3) 3-(Methylthio)propanoyl-CoA => 3-(Methylthio)acryloyl-CoA. 3-(Methylthio)propanoyl-CoA + Acceptor <=> 3-(Methylthio)acryloyl-CoA + Reduced acceptor (R11130, EC 1.3.99.41). Catalysed by 3-(methylsulfanyl)propanoyl-CoA dehydrogenase: NBZ79_02230, NBZ79_07980.
4) 3-(Methylthio)acryloyl-CoA => Methanethiol + Acetaldehyde. Reaction R10936. No gene is listed for this step.

Further reactions:
- 3'-Phosphoadenylyl sulfate => Adenylyl sulfate. 3'-Phosphoadenylyl sulfate + H2O <=> Adenylyl sulfate + Orthophosphate (R00508, EC 3.1.3.7). Catalysed by 3'(2'), 5'-bisphosphate nucleotidase: cysQ (NBZ79_15355).
- O-Succinyl-L-homoserine + Hydrogen sulfide => Succinate + L-Homocysteine. O-Succinyl-L-homoserine + Hydrogen sulfide <=> L-Homocysteine + Succinate (R01288, EC 2.5.1.48, 2.5.1.-). Catalysed by cystathionine gamma-synthase: NBZ79_13090; O-succinylhomoserine sulfhydrylase: metZ (NBZ79_17780).
- Sulfite => Sulfate. Sulfite + Quinone + H2O <=> Sulfate + Hydroquinone (R11487, EC 1.8.5.6). Catalysed by sulfite dehydrogenase (quinone) subunit SoeA: NBZ79_17465; sulfite dehydrogenase (quinone) subunit SoeC: NBZ79_08770, NBZ79_17455.
- Thiosulfate => Sulfite. Thiosulfate + Cyanide ion <=> Sulfite + Thiocyanate (R01931, EC 2.8.1.1). Catalysed by thiosulfate/3-mercaptopyruvate sulfurtransferase: sseA (NBZ79_12240), NBZ79_12590.
- L-Homoserine => O-Succinyl-L-homoserine. Succinyl-CoA + L-Homoserine <=> CoA + O-Succinyl-L-homoserine (R01777, EC 2.3.1.46). Catalysed by homoserine O-acetyltransferase/O-succinyltransferase: NBZ79_18155; homoserine O-succinyltransferase/O-acetyltransferase: NBZ79_17000.

Modules complete in this genome:
- Cysteine biosynthesis, serine => cysteine (M00021)
